Organism: Phalacrocorax carbo. Proteins placed by automatic annotation (unreviewed entries).

Sub-pathway: kynurenate from L-kynurenine
Step 1 of 2: kynurenine--oxoglutarate transaminase (EC 2.6.1.7); cysteine-S-conjugate beta-lyase (EC 4.4.1.13); kynurenine--glyoxylate transaminase (EC 2.6.1.63). Genes: N336_12942 (A0A093QM76)
  L-kynurenine + 2-oxoglutarate = kynurenate + L-glutamate + H2O [RHEA:65560]
  an S-substituted L-cysteine + H2O = a thiol + pyruvate + NH4(+) [RHEA:18121]
  L-kynurenine + glyoxylate = kynurenate + glycine + H2O [RHEA:65896]
  3-hydroxy-L-kynurenine + glyoxylate = xanthurenate + glycine + H2O [RHEA:65900]

Pathway: L-kynurenine degradation (amino-acid degradation) in Phalacrocorax carbo.
